Organism: Desmodus rotundus. Proteins placed by automatic annotation (unreviewed entries).

Sub-pathway: (S)-lactate from pyruvate
Step 1 of 1: L-lactate dehydrogenase (EC 1.1.1.27). Genes: K9IRY4, K9ISZ1
  (S)-lactate + NAD(+) = pyruvate + NADH + H(+) [RHEA:23444]

Pathway: pyruvate fermentation to lactate (fermentation) in Desmodus rotundus.
